Citrate cycle (TCA cycle) - Crinalium epipsammum
KEGG pathway cep00020
Organism: Crinalium epipsammum (Prokaryotes > Bacteria > Cyanobacteriota > Crinalium)
The steps and any description are KEGG's general ones. This genome's genes are matched to them by orthology.
Class: Metabolism > Carbohydrate metabolism

[Citrate cycle, first carbon oxidation, oxaloacetate => 2-oxoglutarate (module M00010, complete in this genome)]
Step 1: Oxaloacetate + Acetyl-CoA <=> Citrate. Citrate + CoA <=> Acetyl-CoA + H2O + Oxaloacetate (R00351, EC 2.3.3.1). Catalysed by citrate synthase: Cri9333_3518.
Step 2: Citrate <=> Isocitrate. Citrate <=> cis-Aconitate + H2O (R01325, EC 4.2.1.3). Catalysed by aconitate hydratase 2 / 2-methylisocitrate dehydratase: Cri9333_4659. Then: Isocitrate <=> cis-Aconitate + H2O (R01900, EC 4.2.1.3). Catalysed by aconitate hydratase 2 / 2-methylisocitrate dehydratase: Cri9333_4659. Alternatively: Citrate <=> Isocitrate (R01324, EC 4.2.1.3). Catalysed by aconitate hydratase 2 / 2-methylisocitrate dehydratase: Cri9333_4659.
Step 3: Isocitrate => 2-Oxoglutarate. Isocitrate + NADP+ <=> Oxalosuccinate + NADPH + H+ (R01899, EC 1.1.1.42). Catalysed by isocitrate dehydrogenase: Cri9333_3205. Then: Oxalosuccinate <=> 2-Oxoglutarate + CO2 (R00268, EC 1.1.1.42). Catalysed by isocitrate dehydrogenase: Cri9333_3205. Alternatively: Isocitrate + NADP+ <=> 2-Oxoglutarate + CO2 + NADPH + H+ (R00267, EC 1.1.1.42). Catalysed by isocitrate dehydrogenase: Cri9333_3205.

[Pyruvate oxidation, pyruvate => acetyl-CoA (module M00307, complete in this genome)]
Step 1: Pyruvate + Thiamin diphosphate => 2-(alpha-Hydroxyethyl)thiamine diphosphate. Pyruvate + Thiamin diphosphate <=> 2-(alpha-Hydroxyethyl)thiamine diphosphate + CO2 (R00014, EC 1.2.4.1). Catalysed by pyruvate dehydrogenase E1 component subunit alpha: Cri9333_0013; pyruvate dehydrogenase E1 component subunit beta: Cri9333_1415.
Step 2: 2-(alpha-Hydroxyethyl)thiamine diphosphate + Enzyme N6-(lipoyl)lysine <=> [Dihydrolipoyllysine-residue acetyltransferase] S-acetyldihydrolipoyllysine + Thiamin diphosphate (R03270, EC 1.2.4.1). Catalysed by pyruvate dehydrogenase E1 component subunit alpha: Cri9333_0013; pyruvate dehydrogenase E1 component subunit beta: Cri9333_1415.
Step 3: [Dihydrolipoyllysine-residue acetyltransferase] S-acetyldihydrolipoyllysine <=> Acetyl-CoA + Enzyme N6-(dihydrolipoyl)lysine. Acetyl-CoA + Enzyme N6-(dihydrolipoyl)lysine <=> CoA + [Dihydrolipoyllysine-residue acetyltransferase] S-acetyldihydrolipoyllysine (R02569, EC 2.3.1.12). Catalysed by pyruvate dehydrogenase E2 component (dihydrolipoyllysine-residue acetyltransferase): Cri9333_4244.
* Alternative to steps 1-3: Pyruvate => Acetyl-CoA. Pyruvate + CoA + NAD+ <=> Acetyl-CoA + CO2 + NADH + H+ (R00209, EC 1.2.1.104). Catalysed by pyruvate dehydrogenase E1 component subunit alpha: Cri9333_0013; pyruvate dehydrogenase E1 component subunit beta: Cri9333_1415; dihydrolipoyl dehydrogenase: Cri9333_3573; pyruvate dehydrogenase E2 component (dihydrolipoyllysine-residue acetyltransferase): Cri9333_4244.
Step 4: Enzyme N6-(dihydrolipoyl)lysine <=> Enzyme N6-(lipoyl)lysine. Enzyme N6-(dihydrolipoyl)lysine + NAD+ <=> Enzyme N6-(lipoyl)lysine + NADH + H+ (R07618, EC 1.8.1.4). Catalysed by dihydrolipoyl dehydrogenase: Cri9333_3573.

[Citrate cycle (TCA cycle, Krebs cycle) (module M00009, partly present)]
Step 1: Acetyl-CoA + Oxaloacetate <=> Citrate. Reaction R00351 (Cri9333_3518), as in step 1 of module M00010.
Step 2: Citrate <=> Isocitrate. Reaction R01325 (Cri9333_4659), as in step 2 of module M00010. Then: Reaction R01900 (Cri9333_4659), as in step 2 of module M00010. Alternatively: Reaction R01324 (Cri9333_4659), as in step 2 of module M00010.
Step 3: Isocitrate => 2-Oxoglutarate. Reaction R01899 (Cri9333_3205), as in step 3 of module M00010. Then: Reaction R00268 (Cri9333_3205), as in step 3 of module M00010. Alternatively: Reaction R00267 (Cri9333_3205), as in step 3 of module M00010.
Step 4: 2-Oxoglutarate + Enzyme N6-(lipoyl)lysine => [Dihydrolipoyllysine-residue succinyltransferase] S-succinyldihydrolipoyllysine. Reaction R00621 then R03316 or R01700. No gene is listed for this step.
Step 5: [Dihydrolipoyllysine-residue succinyltransferase] S-succinyldihydrolipoyllysine <=> Succinyl-CoA + Enzyme N6-(dihydrolipoyl)lysine. Reaction R02570. No gene is listed for this step.
Step 6: Enzyme N6-(dihydrolipoyl)lysine <=> Enzyme N6-(lipoyl)lysine. Reaction R07618 (Cri9333_3573), as in step 4 of module M00307.
Step 7: Succinyl-CoA <=> Succinate. ATP + Succinate + CoA <=> ADP + Orthophosphate + Succinyl-CoA (R00405, EC 6.2.1.5). Catalysed by succinyl-CoA synthetase alpha subunit: Cri9333_1785; succinyl-CoA synthetase beta subunit: Cri9333_1786.
Step 8: Succinate <=> Fumarate. Quinone + Succinate <=> Hydroquinone + Fumarate (R02164, EC 1.3.5.1). Catalysed by succinate dehydrogenase iron-sulfur subunit: Cri9333_2473; succinate dehydrogenase cytochrome b subunit: Cri9333_1769.
Step 9: Fumarate <=> (S)-Malate. Reaction R01082. No gene is listed for this step.
Step 10: (S)-Malate => Oxaloacetate. Reaction R00342 or R00361. No gene is listed for this step.

[Modules complete in this genome]
* Citrate cycle, first carbon oxidation, oxaloacetate => 2-oxoglutarate (M00010)
* Pyruvate oxidation, pyruvate => acetyl-CoA (M00307)
